Organism: Citrus x clementina. Proteins placed by automatic annotation (unreviewed entries).

Sub-pathway: UMP from uridine
Step 1 of 1: uridine/cytidine kinase (EC 2.7.1.48). Genes: CICLE_v10008025mg (V4TZC1), CICLE_v10015113mg (V4U713), CICLE_v10015123mg (V4U892)
  uridine + ATP = UMP + ADP + H(+) [RHEA:16825]
  cytidine + ATP = CMP + ADP + H(+) [RHEA:24674]
Step 1 of 1: uridine/cytidine kinase (EC 2.7.1.48). Genes: CICLE_v10015123mg (V4UDJ0), CICLE_v10008025mg (V4UIG7)
  cytidine + ATP = CMP + ADP + H(+) [RHEA:24674]
  uridine + ATP = UMP + ADP + H(+) [RHEA:16825]

Not placed at a step:
Other members. Genes: CICLE_v10015123mg (V4U366), CICLE_v10012178mg (V4USA1)

Pathway: UMP biosynthesis via salvage pathway (pyrimidine metabolism) in Citrus x clementina.
